Mismatch repair - Onychostoma macrolepis
KEGG pathway omc03430
Organism: Onychostoma macrolepis (Eukaryotes > Animals > Fishes > Cypriniformes)
Genes are placed on KEGG's reference pathway by orthology. The organism may not use every step.
Class: Genetic Information Processing > Replication and repair

DNA mismatch repair (MMR) is a highly conserved biological pathway that plays a key role in maintaining genomic stability. MMR corrects DNA mismatches generated during DNA replication, thereby preventing mutations from becoming permanent in dividing cells. MMR also suppresses homologous recombination and was recently shown to play a role in DNA damage signaling. Defects in MMR are associated with genome-wide instability, predisposition to certain types of cancer including HNPCC, resistance to certain chemotherapeutic agents, and abnormalities in meiosis and sterility in mammalian systems. The Escherichia coli MMR pathway has been extensively studied and is well characterized. In E. coli, the mismatch-activated MutS-MutL-ATP complex licenses MutH to incise the nearest unmethylated GATC sequence. UvrD and an exonuclease generate a gap. This gap is filled by pol III and DNA ligase. The GATC sites are then methylated by Dam. Several human MMR proteins have been identified based on their homology to E. coli MMR proteins. These include human homologs of MutS and MutL. Although E. coli MutS and MutL proteins are homodimers, human MutS and MutL homologs are heterodimers. The role of hemimethylated dGATC sites as a signal for strand discrimination is not conserved from E. coli to human. Human MMR is presumed to be nick-directed in vivo, and is thought to discriminate daughter and template strands using a strand-specific nick.

Genes:
* pold1 (131536397): DNA polymerase delta catalytic subunit [K02327; EC 2.7.7.7]
* pold2 (131545817): DNA polymerase delta subunit 2 [K02328]
* ssbp1 (131539106): single-stranded DNA-binding protein, mitochondrial [K03111]
* pold3 (131529543): DNA polymerase delta subunit 3 [K03504]
* pold4 (131541790): DNA polymerase delta subunit 4 [K03505]
* pcna (131548716): proliferating cell nuclear antigen [K04802]
* rpa1 (131520307): replication protein A 70 kDa DNA-binding subunit [K07466]
* mlh1 (131551713): DNA mismatch repair protein MLH1 [K08734]
* msh2 (131551444): DNA mismatch repair protein MSH2 [K08735]
* msh3 (131540762): DNA mismatch repair protein MSH3 [K08736]
* msh6 (131551914): DNA mismatch repair protein MSH6 [K08737]
* mlh3 (131532096): DNA mismatch repair protein MLH3 [K08739]
* rpa2 (131521297): replication protein A 32 kDa subunit isoform X1 [K10739]
* rpa3 (131525372): replication protein A 14 kDa subunit [K10740]
* exo1 (131523601): exonuclease 1 [K10746; EC 3.1.-.-]
* lig1 (131530647): DNA ligase 1 isoform X1 [K10747; EC 6.5.1.1, 6.5.1.6, 6.5.1.7]
* rfc1 (131548931): replication factor C subunit 1 [K10754]
* rfc2 (131529406): replication factor C subunit 2 [K10755]
* rfc4 (131549388): replication factor C subunit 4 [K10755]
* rfc5 (131540697): replication factor C subunit 5 [K10756]
* rfc3 (131548297): replication factor C subunit 3 [K10756]
* pms2 (131550792): DNA mismatch repair protein PMS2 [K10858]
